# Fat digestion and absorption - Bos mutus (wild yak)
KEGG pathway bom04975
Organism: Bos mutus (wild yak) (Eukaryotes > Animals > Mammals > Artiodactyla)
Projected from a reference pathway through KEGG orthologs, so not all of it need apply to this organism.
Class: Organismal Systems > Digestive system

Interactions and regulation (reference wiring, genes placed by orthology)
* Key: -> activation, -| inhibition, => induced expression, =| repressed expression, --- binding, -+- dissociation, ..> indirect effect, -/- lost interaction, ... state change.
* FABP2 --- Fatty acid
* FABP1 --- Fatty acid

Genes
* ACAT1 (102271646): acetyl-CoA acetyltransferase 1 [K00626; EC 2.3.1.9]
* ACAT2 (102277319): acetyl-CoA acetyltransferase 2 [K00626; EC 2.3.1.9]
* PLA2G10 (102265754): group 10 secretory phospholipase A2 [K01047; EC 3.1.1.4]
* PLA2G1B (102266640): phospholipase A2 [K01047; EC 3.1.1.4]
* PLA2G2F (102275072): group IIF secretory phospholipase A2 [K01047; EC 3.1.1.4]
* 102275361: group IID secretory phospholipase A2 [K01047; EC 3.1.1.4]
* PLA2G5 (102275649): phospholipase A2 group V [K01047; EC 3.1.1.4]
* 102275927: phospholipase A2, membrane associated [K01047; EC 3.1.1.4]
* 102276213: phospholipase A2, membrane associated [K01047; EC 3.1.1.4]
* PLA2G2E (102276506): group IIE secretory phospholipase A2 [K01047; EC 3.1.1.4]
* PLA2G2C (102278743): putative inactive group IIC secretory phospholipase A2 isoform X2 [K01047; EC 3.1.1.4]
* 102279020: group IID secretory phospholipase A2 [K01047; EC 3.1.1.4]
* 102279309: phospholipase A2, membrane associated-like [K01047; EC 3.1.1.4]
* PLA2G3 (102283735): group 3 secretory phospholipase A2 isoform X1 [K01047; EC 3.1.1.4]
* PLA2G12B (102283824): group XIIB secretory phospholipase A2-like protein isoform X1 [K01047; EC 3.1.1.4]
* PLA2G12A (102287614): group XIIA secretory phospholipase A2 [K01047; EC 3.1.1.4]
* PLPP3 (102270713): phospholipid phosphatase 3 [K01080; EC 3.1.3.4, 3.1.3.113, 3.1.3.114, 3.1.3.115]
* PLPP2 (102277289): phospholipid phosphatase 2 [K01080; EC 3.1.3.4, 3.1.3.113, 3.1.3.114, 3.1.3.115]
* PLPP1 (102278931): phospholipid phosphatase 1 [K01080; EC 3.1.3.4, 3.1.3.113, 3.1.3.114, 3.1.3.115]
* 138988516: phospholipid phosphatase [K01080; EC 3.1.3.4, 3.1.3.113, 3.1.3.114, 3.1.3.115]
* ABCA1 (102280059): ATP binding cassette subfamily A member 1 [K05641]
* ABCG5 (102275299): ATP binding cassette subfamily G member 5 [K05683]
* ABCG8 (102286592): ATP binding cassette subfamily G member 8 [K05684]
* 102266138: platelet glycoprotein 4 [K06259]
* 102266632: platelet glycoprotein 4 [K06259]
* SLC27A4 (102268207): solute carrier family 27 member 4 [K08745; EC 6.2.1.-]
* SLC27A1 (102280212): solute carrier family 27 member 1 [K08745; EC 6.2.1.-]
* FABP1 (102271264): fatty acid-binding protein 1, liver [K08750]
* FABP2 (102271229): fatty acid-binding protein 2, intestinal [K08751]
* APOA1 (102285163): apolipoprotein A1 [K08757]
* APOA1 (106700899): apolipoprotein A-I [K08757]
* APOA4 (102283771): apolipoprotein A-IV [K08760]
* DGAT1 (102277779): diacylglycerol O-acyltransferase 1 [K11155; EC 2.3.1.20, 2.3.1.75, 2.3.1.76]
* DGAT2 (102285649): diacylglycerol O-acyltransferase 2 [K11160; EC 2.3.1.20, 2.3.1.75]
* CEL (102281926): carboxyl ester lipase [K12298; EC 3.1.1.3, 3.1.1.13]
* AGPAT1 (102265165): 1-acylglycerol-3-phosphate O-acyltransferase 1 [K13509; EC 2.3.1.51]
* AGPAT2 (102277646): 1-acylglycerol-3-phosphate O-acyltransferase 2 [K13509; EC 2.3.1.51]
* SCARB1 (102284449): scavenger receptor class B member 1 [K13885]
* PNLIP (102287462): pancreatic lipase [K14073; EC 3.1.1.3]
* PNLIPRP1 (102288316): inactive pancreatic lipase-related protein 1 [K14074; EC 3.1.1.3]
* PNLIPRP2 (102274302): pancreatic lipase-related protein 2 [K14075; EC 3.1.1.3]
* LIPF (102272291): lipase F, gastric type [K14452; EC 3.1.1.3]
* GOT2 (102268550): glutamic-oxaloacetic transaminase 2 [K14455; EC 2.6.1.1]
* 102269078: 2-acylglycerol O-acyltransferase 3-like [K14456; EC 2.3.1.20, 2.3.1.22]
* 102269354: 2-acylglycerol O-acyltransferase 3-like [K14456; EC 2.3.1.20, 2.3.1.22]
* 102269633: 2-acylglycerol O-acyltransferase 3-like [K14456; EC 2.3.1.20, 2.3.1.22]
* 138985587: 2-acylglycerol O-acyltransferase 3-like [K14456; EC 2.3.1.20, 2.3.1.22]
* MOGAT2 (102264976): monoacylglycerol O-acyltransferase 2 [K14457; EC 2.3.1.22]
* 102283176: 2-acylglycerol O-acyltransferase 2 [K14457; EC 2.3.1.22]
* 102283747: 2-acylglycerol O-acyltransferase 2 [K14457; EC 2.3.1.22]
* 102286214: 2-acylglycerol O-acyltransferase 2 [K14457; EC 2.3.1.22]
* 102287067: 2-acylglycerol O-acyltransferase 2-like [K14457; EC 2.3.1.22]
* CLPS (102281323): colipase [K14460]
* NPC1L1 (102281269): NPC1 like intracellular cholesterol transporter 1 [K14461]
* APOB (102280402): apolipoprotein B [K14462]
* MTTP (102267950): microsomal triglyceride transfer protein large subunit [K14463]
